Adenosylcobalamin biosynthesis in Halovibrio variabilis

Class: Cofactor biosynthesis. Proteins placed by automatic annotation (unreviewed entries).

Sub-pathway: adenosylcobalamin from cob(II)yrinate a,c-diamide
Step 2 of 7: corrinoid adenosyltransferase (EC 2.5.1.17). Genes: HVA01_12520 (A0A511ULW2), cobO (HVA01_25450, A0A511UQN5)
  2 cob(II)alamin + reduced [electron-transfer flavoprotein] + 2 ATP = 2 adenosylcob(III)alamin + 2 triphosphate + oxidized [electron-transfer flavoprotein] + 3 H(+) [RHEA:28671]
  2 cob(II)yrinate a,c diamide + reduced [electron-transfer flavoprotein] + 2 ATP = 2 adenosylcob(III)yrinate a,c-diamide + 2 triphosphate + oxidized [electron-transfer flavoprotein] + 3 H(+) [RHEA:11528]
Step 5 of 7: adenosylcobinamide-phosphate guanylyltransferase (EC 2.7.7.62); adenosylcobinamide kinase (EC 2.7.1.156). Genes: cobU (HVA01_25620, A0A511UQQ0), HVA01_25590 (A0A511UTT0)
  adenosylcob(III)inamide phosphate + GTP + H(+) = adenosylcob(III)inamide-GDP + diphosphate [RHEA:22712]
  adenosylcob(III)inamide + GTP = adenosylcob(III)inamide phosphate + GDP + H(+) [RHEA:15765]
  adenosylcob(III)inamide + ATP = adenosylcob(III)inamide phosphate + ADP + H(+) [RHEA:15769]
Step 7 of 7: adenosylcobinamide-GDP ribazoletransferase (EC 2.7.8.26). Genes: cobS (HVA01_25610, A0A511UQQ1)
  alpha-ribazole + adenosylcob(III)inamide-GDP = adenosylcob(III)alamin + GMP + H(+) [RHEA:16049]
  alpha-ribazole 5'-phosphate + adenosylcob(III)inamide-GDP = adenosylcob(III)alamin 5'-phosphate + GMP + H(+) [RHEA:23560]

Not placed at a step:
Member: threonine-phosphate decarboxylase (EC 4.1.1.81). Genes: cobD_1 (HVA01_25630, A0A511UQQ6)
  O-phospho-L-threonine + H(+) = (R)-1-aminopropan-2-yl phosphate + CO2 [RHEA:11492]
Other members. Genes: cobH (HVA01_25400, A0A511UQM6), cobL (HVA01_25360, A0A511UQM8), cobQ (HVA01_29710, A0A511URW9), cobK (HVA01_25370, A0A511USA4), cobM (HVA01_25340, A0A511UT56), cobD_2 (HVA01_25640, A0A511UT81), cobI (HVA01_25390, A0A511UTQ9), cobJ (HVA01_25380, A0A511UUN2)
